A KEGG organism pathway
Organism: Flavobacterium branchiophilum (Prokaryotes > Bacteria > Bacteroidota > Flavobacterium)
Projected from a reference pathway through KEGG orthologs, so not all of it need apply to this organism.
Only part of this genome's gene assignments is listed here.

## Reaction sequence 1 (genes listed for only part of it)
(1) Chorismate <=> Isochorismate (R01717, EC 5.4.4.2). Catalysed by isochorismate synthase: menF (FBFL15_1176).
(2) Isochorismate => 2-Succinyl-5-enolpyruvyl-6-hydroxy-3-cyclohexene-1-carboxylate. Isochorismate + 2-Oxoglutarate <=> 2-Succinyl-5-enolpyruvyl-6-hydroxy-3-cyclohexene-1-carboxylate + CO2 (R08165, EC 2.2.1.9). Catalysed by 2-succinyl-5-enolpyruvyl-6-hydroxy-3-cyclohexene-1-carboxylate synthase: menD (FBFL15_1028).
(3) 2-Succinyl-5-enolpyruvyl-6-hydroxy-3-cyclohexene-1-carboxylate => (1R,6R)-6-Hydroxy-2-succinylcyclohexa-2,4-diene-1-carboxylate. Reaction R08166.
(4) (1R,6R)-6-Hydroxy-2-succinylcyclohexa-2,4-diene-1-carboxylate => 2-Succinylbenzoate. 2-Succinylbenzoate + H2O <=> (1R,6R)-6-Hydroxy-2-succinylcyclohexa-2,4-diene-1-carboxylate (R04031, EC 4.2.1.113). Catalysed by o-succinylbenzoate synthase: menC (FBFL15_0937).
(5) 2-Succinylbenzoate => 2-Succinylbenzoyl-CoA. ATP + 2-Succinylbenzoate + CoA <=> AMP + Diphosphate + 2-Succinylbenzoyl-CoA (R04030, EC 6.2.1.26). Catalysed by o-succinylbenzoate---CoA ligase: menE (FBFL15_0959).
(6) 2-Succinylbenzoyl-CoA <=> 1,4-Dihydroxy-2-naphthoyl-CoA. 2-Succinylbenzoyl-CoA <=> 1,4-Dihydroxy-2-naphthoyl-CoA + H2O (R07263, EC 4.1.3.36). Catalysed by naphthoate synthase: menB (FBFL15_0940).
(7) 1,4-Dihydroxy-2-naphthoyl-CoA => 1,4-Dihydroxy-2-naphthoate. Reaction R07262.
(8) 1,4-Dihydroxy-2-naphthoate + all-trans-Polyprenyl diphosphate => Demethylmenaquinol. all-trans-Polyprenyl diphosphate + 1,4-Dihydroxy-2-naphthoate <=> Demethylmenaquinol + Diphosphate + CO2 (R10757, EC 2.5.1.74). Catalysed by 1,4-dihydroxy-2-naphthoate polyprenyltransferase: menA (FBFL15_0939).
(9) Demethylmenaquinol => Menaquinol. Demethylmenaquinol + S-Adenosyl-L-methionine <=> Menaquinol + S-Adenosyl-L-homocysteine (R09736, EC 2.1.1.163). Catalysed by demethylmenaquinone methyltransferase / 2-methoxy-6-polyprenyl-1,4-benzoquinol methylase: ubiE (FBFL15_0361).

## Further reactions
  2-Methoxy-6-all-trans-polyprenyl-1,4-benzoquinol => 5-Methoxy-2-methyl-3-(all-trans-polyprenyl)benzene-1,4-diol. S-Adenosyl-L-methionine + 2-Methoxy-6-all-trans-polyprenyl-1,4-benzoquinol <=> S-Adenosyl-L-homocysteine + 5-Methoxy-2-methyl-3-(all-trans-polyprenyl)benzene-1,4-diol (R09737, EC 2.1.1.201). Catalysed by demethylmenaquinone methyltransferase / 2-methoxy-6-polyprenyl-1,4-benzoquinol methylase: ubiE.
  3-(4-Hydroxyphenyl)pyruvate => Homogentisate. 3-(4-Hydroxyphenyl)pyruvate + Oxygen <=> Homogentisate + CO2 (R02521, EC 1.13.11.27). Catalysed by 4-hydroxyphenylpyruvate dioxygenase: hppD (FBFL15_0210).
  2-Polyprenyl-6-methoxy-1,4-benzoquinone + S-Adenosyl-L-methionine <=> 2-Polyprenyl-3-methyl-6-methoxy-1,4-benzoquinone + S-Adenosyl-L-homocysteine (R08774). Catalysed by demethylmenaquinone methyltransferase / 2-methoxy-6-polyprenyl-1,4-benzoquinol methylase: ubiE.

Name of this pathway: Ubiquinone and other terpenoid-quinone biosynthesis - Flavobacterium branchiophilum
KEGG pathway fbr00130
Class: Metabolism > Metabolism of cofactors and vitamins
